Valine, leucine, and isoleucine metabolism in Tatlockia micdadei ATCC 33218
Subsystem of EMBL GEMs Tatlockia micdadei ATCC 33218, a genome-scale metabolic model of Tatlockia micdadei ATCC 33218. It holds 15 reactions and 7 genes.
The model file names no subsystems; reactions are grouped by the subsystem or pathway that their identifiers have in BiGG, VMH, KEGG or MetaCyc, so a group may be only a fragment of its pathway.

- H2O + (S)-3-Hydroxyisobutyryl-CoA => Coenzyme A + H+ + 3-Hydroxy-2-methylpropanoate in the cytosol. 3-hydroxyisobutyryl-CoA hydrolase (EC 3.1.2.4), no gene assigned.
- Nicotinamide adenine dinucleotide + 3-Hydroxy-2-methylpropanoate => H+ + Nicotinamide adenine dinucleotide - reduced + (S)-Methylmalonate semialdehyde in the cytosol. 3-hydroxyisobutyrate dehydrogenase (EC 1.1.1.35), encoded by WP_045098081.1.
- H+ + 2 Pyruvate => (S)-2-Acetolactate + CO2 in the cytosol. Acetolactate synthase (EC 2.2.1.6), encoded by WP_045099779.1 or WP_045100266.1.
- (R)-2,3-Dihydroxy-3-methylbutanoate + Nicotinamide adenine dinucleotide phosphate <=> (S)-2-Acetolactate + H+ + Nicotinamide adenine dinucleotide phosphate - reduced in the cytosol. Ketol-acid reductoisomerase (2,3-dihydroxy-3-methylbutanoate) (EC 1.1.1.86), no gene assigned.
- O2 + 2 Isobutyryl-CoA => 2 H2O + 2 2-Methylprop-2-enoyl-CoA in the cytosol. Acyl CoA dehydrogenase  isobutyryl CoA (EC 1.3.99.2), no gene assigned.
- (R)-2,3-Dihydroxy-3-methylbutanoate => 3-Methyl-2-oxobutanoate + H2O in the cytosol. Dihydroxy-acid dehydratase (2,3-dihydroxy-3-methylbutanoate) (EC 4.2.1.9), encoded by WP_045099807.1.
- H2O + Nicotinamide adenine dinucleotide + L-Valine <=> 3-Methyl-2-oxobutanoate + H+ + Nicotinamide adenine dinucleotide - reduced + Ammonium in the cytosol. Valine dehydrogenase (EC 1.4.1.23, 1.4.1.9), encoded by WP_045099686.1.
- 2-Oxoglutarate + L-Valine <=> 3-Methyl-2-oxobutanoate + L-Glutamate in the cytosol. Valine transaminase (EC 2.6.1.6), encoded by WP_052679428.1.
- 2-Oxoglutarate + L-Isoleucine <=> (S)-3-Methyl-2-oxopentanoate + L-Glutamate in the cytosol. Isoleucine transaminase (EC 2.6.1.42), encoded by WP_052679428.1.
- 4-Methyl-2-oxopentanoate + L-Glutamate => 2-Oxoglutarate + L-Leucine in the cytosol. Leucine transaminase (irreversible) (EC 2.6.1.67), encoded by WP_052679428.1.
- H2O + L-Leucine + Nicotinamide adenine dinucleotide <=> 4-Methyl-2-oxopentanoate + H+ + Nicotinamide adenine dinucleotide - reduced + Ammonium in the cytosol. L leucine dehydrogenase (EC 1.4.1.9), encoded by WP_045099686.1.
- L-Threonine => 2-Oxobutanoate + Ammonium in the cytosol. L-threonine deaminase (EC 4.3.1.19), encoded by WP_045099262.1.
- 2-Oxobutanoate + H+ + Pyruvate => (S)-2-Aceto-2-hydroxybutanoate + CO2 in the cytosol. 2-aceto-2-hydroxybutanoate synthase (EC 2.2.1.6), encoded by WP_045100266.1.
- (S)-2-Aceto-2-hydroxybutanoate + H+ + Nicotinamide adenine dinucleotide phosphate - reduced <=> (R)-2,3-Dihydroxy-3-methylpentanoate + Nicotinamide adenine dinucleotide phosphate in the cytosol. Ketol-acid reductoisomerase (2-Acetolactate) (EC 1.1.1.86), no gene assigned.
- (R)-2,3-Dihydroxy-3-methylpentanoate => (S)-3-Methyl-2-oxopentanoate + H2O in the cytosol. Dihydroxy-acid dehydratase (2,3-dihydroxy-3-methylpentanoate) (EC 4.2.1.9), encoded by WP_045099807.1.